Purine nucleotide biosynthesis in Rodentibacter ratti

Class: Purine metabolism. Proteins placed by automatic annotation (unreviewed entries).

Other members. Genes: purR (BKG92_06720, A0A1V3KXG7)
